# Carbon fixation pathways in prokaryotes - Marinilactibacillus sp. 15R
KEGG pathway marr00720
Organism: Marinilactibacillus sp. 15R (Prokaryotes > Bacteria > Bacilli > Marinilactibacillus)
The steps and any description are KEGG's general ones. This genome's genes are matched to them by orthology.
Class: Metabolism > Energy metabolism

[Phosphate acetyltransferase-acetate kinase pathway, acetyl-CoA => acetate (module M00579, complete in this genome)]
1) Acetyl-CoA <=> Acetyl phosphate. Acetyl-CoA + Orthophosphate <=> CoA + Acetyl phosphate (R00230, EC 2.3.1.8). Catalysed by phosphate acetyltransferase: BKP56_00945.
2) Acetyl phosphate <=> Acetate. ATP + Acetate <=> ADP + Acetyl phosphate (R00315, EC 2.7.2.1). Catalysed by acetate kinase: BKP56_07955.

[Further reactions]
Acetyl-CoA => Malonyl-CoA. ATP + Acetyl-CoA + HCO3- <=> ADP + Orthophosphate + Malonyl-CoA (R00742, EC 6.4.1.2). Catalysed by acetyl-CoA carboxylase, biotin carboxylase subunit: BKP56_08685; acetyl-CoA carboxylase carboxyl transferase subunit alpha: BKP56_08695; acetyl-CoA carboxylase carboxyl transferase subunit beta: BKP56_08690; acetyl-CoA carboxylase biotin carboxyl carrier protein: BKP56_08675.
Fumarate <=> (S)-Malate. (S)-Malate <=> Fumarate + H2O (R01082, EC 4.2.1.2). Catalysed by fumarate hydratase, class II: BKP56_01890.
Acetoacetyl-CoA => Acetyl-CoA. 2 Acetyl-CoA <=> CoA + Acetoacetyl-CoA (R00238, EC 2.3.1.9). Catalysed by acetyl-CoA C-acetyltransferase: BKP56_03625.
Pyruvate => Oxaloacetate. ATP + Pyruvate + HCO3- <=> ADP + Orthophosphate + Oxaloacetate (R00344, EC 6.4.1.1). Catalysed by pyruvate carboxylase: BKP56_00710.
Formate + Tetrahydrofolate => 10-Formyltetrahydrofolate. Tetrahydrofolate + Formate + ATP <=> ADP + Orthophosphate + 10-Formyltetrahydrofolate (R00943, EC 6.3.4.3). Catalysed by formate--tetrahydrofolate ligase: BKP56_04615.
10-Formyltetrahydrofolate => 5,10-Methenyltetrahydrofolate. 5,10-Methenyltetrahydrofolate + H2O <=> 10-Formyltetrahydrofolate + H+ (R01655, EC 3.5.4.9). Catalysed by methylenetetrahydrofolate dehydrogenase (NADP+) / methenyltetrahydrofolate cyclohydrolase: BKP56_04625.
5,10-Methenyltetrahydrofolate => 5,10-Methylenetetrahydrofolate. 5,10-Methylenetetrahydrofolate + NADP+ <=> 5,10-Methenyltetrahydrofolate + NADPH (R01220, EC 1.5.1.5). Catalysed by methylenetetrahydrofolate dehydrogenase (NADP+) / methenyltetrahydrofolate cyclohydrolase: BKP56_04625.

[Modules complete in this genome]
Phosphate acetyltransferase-acetate kinase pathway, acetyl-CoA => acetate (M00579)
